Organism: Zea mays
Source: MapMan bin assignment (PLAZA 5.0)

Genes assigned to this bin (3):
- LOC100191500 (Galactan beta-14-galactosyltransferase GALS1)
- LOC100275601 (uncharacterized LOC100275601)
- LOC100278639 (uncharacterized LOC100278639)

MapMan bin: Cell wall organisation > pectin > rhamnogalacturonan I > biosynthesis > beta-1,4-galactosyltransferase
Identifier: 21.3.2.1.3
Parent bin: Cell wall organisation > pectin > rhamnogalacturonan I > biosynthesis
